Riboflavin biosynthesis in Rathayibacter tanaceti

Class: Cofactor biosynthesis. Proteins placed by automatic annotation (unreviewed entries).

Sub-pathway: 2-hydroxy-3-oxobutyl phosphate from D-ribulose 5-phosphate
Step 1 of 1: 3,4-dihydroxy-2-butanone-4-phosphate synthase (EC 4.1.99.12). Genes: ribBA_2 (ACH61_01540, A0A162FYB2)
  D-ribulose 5-phosphate = (2S)-2-hydroxy-3-oxobutyl phosphate + formate + H(+) [RHEA:18457]

Sub-pathway: riboflavin from 2-hydroxy-3-oxobutyl phosphate and 5-amino-6-(D-ribitylamino)uracil
Step 1 of 2: 6,7-dimethyl-8-ribityllumazine synthase (EC 2.5.1.78). Genes: ribH (ACH61_01538, A0A162GQW7)
  (2S)-2-hydroxy-3-oxobutyl phosphate + 5-amino-6-(D-ribitylamino)uracil = 6,7-dimethyl-8-(1-D-ribityl)lumazine + phosphate + 2 H2O + H(+) [RHEA:26152]

Not placed at a step:
Other members. Genes: ribBA_1 (ACH61_01539, A0A162GHQ9)
